A KEGG organism pathway
Organism: Pseudopedobacter saltans (Prokaryotes > Bacteria > Bacteroidota > Pseudopedobacter)
Genes are placed on KEGG's reference pathway by orthology. The organism may not use every step.

[Reaction sequence 1]
(1) L-Aspartate => Iminoaspartate. L-Aspartate + Oxygen <=> Iminoaspartate + Hydrogen peroxide (R00481, EC 1.4.3.16). Catalysed by L-aspartate oxidase: Pedsa_3020. Alternatively: L-Aspartate + NAD+ <=> Iminoaspartate + NADH + H+ (R07410, EC 1.4.1.21). Catalysed by aspartate dehydrogenase: Pedsa_0313. Alternatively: L-Aspartate + NADP+ <=> Iminoaspartate + NADPH + H+ (R07407, EC 1.4.1.21). Catalysed by aspartate dehydrogenase: Pedsa_0313.
(2) Iminoaspartate => Quinolinate. Quinolinate + 2 H2O + Orthophosphate <=> Iminoaspartate + Glycerone phosphate (R04292, EC 2.5.1.72). Catalysed by quinolinate synthase: Pedsa_3019.
(3) Quinolinate => Nicotinate D-ribonucleotide. Nicotinate D-ribonucleotide + Diphosphate + CO2 <=> Quinolinate + 5-Phospho-alpha-D-ribose 1-diphosphate (R03348, EC 2.4.2.19). Catalysed by nicotinate-nucleotide pyrophosphorylase (carboxylating): Pedsa_2034.
(4) Nicotinate D-ribonucleotide <=> Deamino-NAD+. ATP + Nicotinate D-ribonucleotide <=> Diphosphate + Deamino-NAD+ (R03005, EC 2.7.7.18). Catalysed by nicotinate-nucleotide adenylyltransferase: Pedsa_2743.
(5) Deamino-NAD+ => NAD+. ATP + Deamino-NAD+ + L-Glutamine + H2O <=> AMP + Diphosphate + NAD+ + L-Glutamate (R00257, EC 6.3.5.1). Catalysed by NAD+ synthase (glutamine-hydrolysing): Pedsa_2498.

[Further reactions]
  Succinate semialdehyde => Succinate. Succinate semialdehyde + NAD+ + H2O <=> Succinate + NADH + H+ (R00713, EC 1.2.1.16). Catalysed by succinate-semialdehyde dehydrogenase / glutarate-semialdehyde dehydrogenase: Pedsa_0786.
  Succinate semialdehyde => Succinate. Succinate semialdehyde + NADP+ + H2O <=> Succinate + NADPH + H+ (R00714, EC 1.2.1.16, 1.2.1.79). Catalysed by succinate-semialdehyde dehydrogenase / glutarate-semialdehyde dehydrogenase: Pedsa_0786.
  Nicotinate D-ribonucleotide <=> Nicotinate. Nicotinate D-ribonucleotide + Diphosphate + ADP + Orthophosphate <=> Nicotinate + 5-Phospho-alpha-D-ribose 1-diphosphate + ATP + H2O + H+ (R01724, EC 6.3.4.21). Catalysed by nicotinate phosphoribosyltransferase: Pedsa_1104.
  Nicotinate D-ribonucleotide => Nicotinate D-ribonucleoside. Nicotinate D-ribonucleotide + H2O <=> Nicotinate D-ribonucleoside + Orthophosphate (R03346, EC 3.1.3.5). Catalysed by 5'/3'-nucleotidase: 5'-nucleotidase (Pedsa_3665), Pedsa_0276.
  Nicotinate D-ribonucleoside <=> Nicotinate. Nicotinate D-ribonucleoside + Orthophosphate <=> Nicotinate + alpha-D-Ribose 1-phosphate + H+ (R02295, EC 2.4.2.1). Catalysed by purine-nucleoside phosphorylase: Pedsa_1335.
  Nicotinamide D-ribonucleotide <=> NAD+. ATP + Nicotinamide D-ribonucleotide <=> Diphosphate + NAD+ (R00137, EC 2.7.7.18). Catalysed by nicotinate-nucleotide adenylyltransferase: Pedsa_2743.
  NAD+ => NADP+. ATP + NAD+ <=> ADP + NADP+ (R00104, EC 2.7.1.23). Catalysed by NAD+ kinase: Pedsa_1958.
  NAD+ => Nicotinamide. NAD+ + Histone N6-acetyl-L-lysine + H2O <=> Nicotinamide + Histone-L-lysine + O-Acetyl-ADP-ribose + H+ (R10633, EC 2.3.1.286). Catalysed by NAD-dependent protein deacetylase/lipoamidase: Pedsa_0467.
  NAD+ => Nicotinamide. NAD+ + Protein N6-acetyl-L-lysine + H2O <=> Nicotinamide + Protein lysine + O-Acetyl-ADP-ribose + H+ (R10634, EC 2.3.1.286). Catalysed by NAD-dependent protein deacetylase/lipoamidase: Pedsa_0467.
  Nicotinamide D-ribonucleotide => Nicotinate D-ribonucleotide. Nicotinamide D-ribonucleotide + H2O <=> Nicotinate D-ribonucleotide + Ammonia (R02322, EC 3.5.1.42). Catalysed by nicotinamide-nucleotide amidase: Pedsa_0561.
  Nicotinamide D-ribonucleotide => Nicotinamide-beta-riboside. Nicotinamide D-ribonucleotide + H2O <=> Nicotinamide-beta-riboside + Orthophosphate (R02323, EC 3.1.3.5). Catalysed by 5'/3'-nucleotidase: 5'-nucleotidase, Pedsa_0276.
  Nicotinamide-beta-riboside <=> Nicotinamide. Nicotinamide-beta-riboside + Orthophosphate <=> Nicotinamide + alpha-D-Ribose 1-phosphate (R02294, EC 2.4.2.1). Catalysed by purine-nucleoside phosphorylase: Pedsa_1335.

This pathway is Nicotinate and nicotinamide metabolism - Pseudopedobacter saltans.
KEGG pathway psn00760
Class: Metabolism > Metabolism of cofactors and vitamins

[Modules complete in this genome]
  NAD biosynthesis, aspartate => quinolinate => NAD (M00115)
